Protein biosynthesis > organelle machinery > plastidial ribosome > large ribosomal subunit proteome
Aquilegia oxysepala, MapMan bin assignment (PLAZA 5.0)

Identifier: 17.7.2.1
Parent bin: Protein biosynthesis > organelle machinery > plastidial ribosome
Child terms with annotated genes: Protein biosynthesis > organelle machinery > plastidial ribosome > large ribosomal subunit proteome > component psRPL1 (1); Protein biosynthesis > organelle machinery > plastidial ribosome > large ribosomal subunit proteome > component psRPL12 (1); Protein biosynthesis > organelle machinery > plastidial ribosome > large ribosomal subunit proteome > component psRPL13 (1); Protein biosynthesis > organelle machinery > plastidial ribosome > large ribosomal subunit proteome > component psRPL15 (1); Protein biosynthesis > organelle machinery > plastidial ribosome > large ribosomal subunit proteome > component psRPL17 (1); Protein biosynthesis > organelle machinery > plastidial ribosome > large ribosomal subunit proteome > component psRPL18 (1); Protein biosynthesis > organelle machinery > plastidial ribosome > large ribosomal subunit proteome > component psRPL19 (1); Protein biosynthesis > organelle machinery > plastidial ribosome > large ribosomal subunit proteome > component psRPL21 (1); Protein biosynthesis > organelle machinery > plastidial ribosome > large ribosomal subunit proteome > component psRPL24 (1); Protein biosynthesis > organelle machinery > plastidial ribosome > large ribosomal subunit proteome > component psRPL27 (1); Protein biosynthesis > organelle machinery > plastidial ribosome > large ribosomal subunit proteome > component psRPL28 (1); Protein biosynthesis > organelle machinery > plastidial ribosome > large ribosomal subunit proteome > component psRPL29 (1); Protein biosynthesis > organelle machinery > plastidial ribosome > large ribosomal subunit proteome > component psRPL31 (1); Protein biosynthesis > organelle machinery > plastidial ribosome > large ribosomal subunit proteome > component psRPL32 (1); Protein biosynthesis > organelle machinery > plastidial ribosome > large ribosomal subunit proteome > component psRPL34 (1); Protein biosynthesis > organelle machinery > plastidial ribosome > large ribosomal subunit proteome > component psRPL3 (1); Protein biosynthesis > organelle machinery > plastidial ribosome > large ribosomal subunit proteome > component psRPL35 (1); Protein biosynthesis > organelle machinery > plastidial ribosome > large ribosomal subunit proteome > component psPSRP5 (1); Protein biosynthesis > organelle machinery > plastidial ribosome > large ribosomal subunit proteome > component psPSRP6 (1); Protein biosynthesis > organelle machinery > plastidial ribosome > large ribosomal subunit proteome > component psRPL4 (1); Protein biosynthesis > organelle machinery > plastidial ribosome > large ribosomal subunit proteome > component psRPL5 (1); Protein biosynthesis > organelle machinery > plastidial ribosome > large ribosomal subunit proteome > component psRPL6 (1); Protein biosynthesis > organelle machinery > plastidial ribosome > large ribosomal subunit proteome > component psRPL9 (1); Protein biosynthesis > organelle machinery > plastidial ribosome > large ribosomal subunit proteome > component psRPL10 or mtRPL10 (1); Protein biosynthesis > organelle machinery > plastidial ribosome > large ribosomal subunit proteome > component psRPL11 (1)

Protein biosynthesis > organelle machinery > plastidial ribosome > large ribosomal subunit proteome > component psRPL1 (1):
Aqoxy1G00328

Protein biosynthesis > organelle machinery > plastidial ribosome > large ribosomal subunit proteome > component psRPL12 (1):
Aqoxy3G02924

Protein biosynthesis > organelle machinery > plastidial ribosome > large ribosomal subunit proteome > component psRPL13 (1):
Aqoxy1G01922

Protein biosynthesis > organelle machinery > plastidial ribosome > large ribosomal subunit proteome > component psRPL15 (1):
Aqoxy3G00293

Protein biosynthesis > organelle machinery > plastidial ribosome > large ribosomal subunit proteome > component psRPL17 (1):
Aqoxy7G00509

Protein biosynthesis > organelle machinery > plastidial ribosome > large ribosomal subunit proteome > component psRPL18 (1):
Aqoxy5G02875

Protein biosynthesis > organelle machinery > plastidial ribosome > large ribosomal subunit proteome > component psRPL19 (1):
Aqoxy3G02695

Protein biosynthesis > organelle machinery > plastidial ribosome > large ribosomal subunit proteome > component psRPL21 (1):
Aqoxy6G00130

Protein biosynthesis > organelle machinery > plastidial ribosome > large ribosomal subunit proteome > component psRPL24 (1):
Aqoxy1G03827

Protein biosynthesis > organelle machinery > plastidial ribosome > large ribosomal subunit proteome > component psRPL27 (1):
Aqoxy3G01560

Protein biosynthesis > organelle machinery > plastidial ribosome > large ribosomal subunit proteome > component psRPL28 (1):
Aqoxy2G03714

Protein biosynthesis > organelle machinery > plastidial ribosome > large ribosomal subunit proteome > component psRPL29 (1):
Aqoxy6G00780

Protein biosynthesis > organelle machinery > plastidial ribosome > large ribosomal subunit proteome > component psRPL31 (1):
Aqoxy5G01584

Protein biosynthesis > organelle machinery > plastidial ribosome > large ribosomal subunit proteome > component psRPL32 (1):
Aqoxy1G03262

Protein biosynthesis > organelle machinery > plastidial ribosome > large ribosomal subunit proteome > component psRPL34 (1):
Aqoxy1G03187

Protein biosynthesis > organelle machinery > plastidial ribosome > large ribosomal subunit proteome > component psRPL3 (1):
Aqoxy5G02877

Protein biosynthesis > organelle machinery > plastidial ribosome > large ribosomal subunit proteome > component psRPL35 (1):
Aqoxy7G03320

Protein biosynthesis > organelle machinery > plastidial ribosome > large ribosomal subunit proteome > component psPSRP5 (1):
Aqoxy1G00045

Protein biosynthesis > organelle machinery > plastidial ribosome > large ribosomal subunit proteome > component psPSRP6 (1):
Aqoxy6G01513

Protein biosynthesis > organelle machinery > plastidial ribosome > large ribosomal subunit proteome > component psRPL4 (1):
Aqoxy4G02659

Protein biosynthesis > organelle machinery > plastidial ribosome > large ribosomal subunit proteome > component psRPL5 (1):
Aqoxy7G00233

Protein biosynthesis > organelle machinery > plastidial ribosome > large ribosomal subunit proteome > component psRPL6 (1):
Aqoxy1G03636

Protein biosynthesis > organelle machinery > plastidial ribosome > large ribosomal subunit proteome > component psRPL9 (1):
Aqoxy1G01090

Protein biosynthesis > organelle machinery > plastidial ribosome > large ribosomal subunit proteome > component psRPL10 or mtRPL10 (1):
Aqoxy4G03156

Protein biosynthesis > organelle machinery > plastidial ribosome > large ribosomal subunit proteome > component psRPL11 (1):
Aqoxy5G04350
